Organism: Anaerosporomusa subterranea. Proteins placed by automatic annotation (unreviewed entries).

Sub-pathway: sn-glycerol 3-phosphate from glycerol
Step 1 of 1: glycerol kinase (EC 2.7.1.30). Genes: glpK (AXX12_12770, A0A154BNL9)
  glycerol + ATP = sn-glycerol 3-phosphate + ADP + H(+) [RHEA:21644]

Pathway: glycerol degradation via glycerol kinase pathway (polyol metabolism) in Anaerosporomusa subterranea.
